L-tryptophan biosynthesis in Orbus hercynius

Class: Amino-acid biosynthesis. Proteins placed by automatic annotation (unreviewed entries).

Sub-pathway: L-tryptophan from chorismate
Step 1 of 5: anthranilate synthase (EC 4.1.3.27). Genes: DES39_1367 (A0A495REV8)
  chorismate + L-glutamine = anthranilate + pyruvate + L-glutamate + H(+) [RHEA:21732]
Step 2 of 5: anthranilate phosphoribosyltransferase (EC 2.4.2.18). Genes: trpD (DES39_1366, A0A495RGI0)
  N-(5-phospho-beta-D-ribosyl)anthranilate + diphosphate = 5-phospho-alpha-D-ribose 1-diphosphate + anthranilate [RHEA:11768]
Step 4 of 5: indole-3-glycerol-phosphate synthase (EC 4.1.1.48); phosphoribosylanthranilate isomerase (EC 5.3.1.24). Genes: trpC (DES39_1365, A0A495REN3)
  1-(2-carboxyphenylamino)-1-deoxy-D-ribulose 5-phosphate + H(+) = (1S,2R)-1-C-(indol-3-yl)glycerol 3-phosphate + CO2 + H2O [RHEA:23476]
  N-(5-phospho-beta-D-ribosyl)anthranilate = 1-(2-carboxyphenylamino)-1-deoxy-D-ribulose 5-phosphate [RHEA:21540]
Step 5 of 5: tryptophan synthase (EC 4.2.1.20). Genes: trpA (DES39_1363, A0A495REY7), trpB (DES39_1364, A0A495RFF8)
  (1S,2R)-1-C-(indol-3-yl)glycerol 3-phosphate + L-serine = D-glyceraldehyde 3-phosphate + L-tryptophan + H2O [RHEA:10532]
